Selenocysteinyl-tRNA(Sec) biosynthesis in Sphingomonas sanxanigenens DSM 19645 = NX02

Class: Aminoacyl-tRNA biosynthesis. Proteins placed by automatic annotation (unreviewed entries).

Sub-pathway: L-seryl-tRNA(Sec) from L-serine and tRNA(Sec)
Step 1 of 1: serine--tRNA ligase (EC 6.1.1.11). Genes: serS (NX02_10425, W0ABC5)
  tRNA(Ser) + L-serine + ATP = L-seryl-tRNA(Ser) + AMP + diphosphate + H(+) [RHEA:12292]
  tRNA(Sec) + L-serine + ATP = L-seryl-tRNA(Sec) + AMP + diphosphate + H(+) [RHEA:42580]
